Tomm34
Organism: Rattus norvegicus (translated from human by orthology)
Evidence: text mining, prediction, high-throughput screens or automatic expansion of pathway diagrams; not curated as such by hand
Identifier: A0A8I6AAW4

Text-mined or predicted regulation:
1. A6HC66 regulates transcription of Tomm34 [PAZAR, DoRothEA confidence D; PMID 21447827]
2. Nfe2l2 (Nuclear factor erythroid 2-related factor 2) induces transcription of Tomm34 [ExTRI; PMID 18364745]
3. Prdm14 regulates transcription of Tomm34 [PAZAR, DoRothEA confidence D; PMID 20953172]
4. Transcription factors without a cited paper, each regulates transcription of Tomm34: A0A8I5ZMQ8, Egr1, Ets1, Foxa1, Mitf, Tfap2c [PAZAR, DoRothEA confidence D]